16S rRNA modification in Candidatus Azobacteroides pseudotrichonymphae genomovar. CFP2 CfPt1-2

Genome GCF_000010645.1 (Bacteroidota); 6 of 16 orthologous groups present.

- RsmA, 16S rRNA A1518 and A1519 N6-dimethyltransferase RsmA/KsgA/DIM1 (COG0030; EC 2.1.1.182): CFPG_RS02810 (WP_265348058.1, 259 aa)
- RsmG, 16S rRNA G527 N7-methylase RsmG (COG0357; EC 2.1.1.170): CFPG_RS03450 (WP_012573619.1, 209 aa)
- RmsH, 16S rRNA C1402 N4-methylase RsmH (COG0275; EC 2.1.1.199): CFPG_RS04395 (WP_012573761.1, 304 aa)
- RsmI, 16S rRNA C1402 (ribose-2'-O) methylase RsmI (COG0313; EC 2.1.1.198): CFPG_RS03235 (WP_012573586.1, 229 aa)
- RimM, 16S rRNA maturation factor RimM (COG0806): CFPG_RS02660 (WP_012573487.1, 171 aa)
- YbeY, 16S rRNA maturation RNase YbeY (COG0319): CFPG_RS01555 (WP_012573291.1, 139 aa)
Not found in this genome: RsmB (COG0144), RsmC (COG2813), RsmD (COG0742), RsmE (COG1385), RsuA (COG1187), IMP4 (COG2136), Nop10 (COG2260), Tsr3 (COG2042), GAR1 (COG3277), RlmE (COG0293)
